Organism: Solanum tuberosum
Source: MapMan bin assignment (PLAZA 5.0)

Genes assigned to this bin (1):
- LOC102605195 (haloacid dehalogenase-like hydrolase domain-containing protein At3g48420)

MapMan bin: Photosynthesis > calvin cycle > ribulose-1,5-bisphosphat carboxylase/oxygenase (RuBisCo) activity > RuBisCo regulation > xylulose-1,5-bisphosphate phosphatase (CbbY)
Identifier: 1.2.1.3.3
Parent bin: Photosynthesis > calvin cycle > ribulose-1,5-bisphosphat carboxylase/oxygenase (RuBisCo) activity > RuBisCo regulation
